# Ubiquinone and other terpenoid-quinone biosynthesis - Anopheles marshallii
KEGG pathway amrs00130
Organism: Anopheles marshallii (Eukaryotes > Animals > Insects > Diptera)
Derived from the reference map by orthology, which does not show that the pathway is active here.
Only part of this genome's gene assignments is listed here.
Class: Metabolism > Metabolism of cofactors and vitamins

[Ubiquinone biosynthesis, eukaryotes, 4-hydroxybenzoate + polyprenyl-PP => ubiquinone (module M00128, complete in this genome)]
1. 4-Hydroxybenzoate + all-trans-Polyprenyl diphosphate => 4-Hydroxy-3-polyprenylbenzoate. all-trans-Polyprenyl diphosphate + 4-Hydroxybenzoate <=> 4-Hydroxy-3-polyprenylbenzoate + Diphosphate (R05000, EC 2.5.1.39). Catalysed by 4-hydroxybenzoate polyprenyltransferase: Coq2 (128708496).
2. 4-Hydroxy-3-polyprenylbenzoate => 3,4-Dihydroxy-5-polyprenylbenzoate. 4-Hydroxy-3-polyprenylbenzoate + 2 Reduced [2Fe-2S] ferredoxin + Oxygen + 2 H+ <=> 3,4-Dihydroxy-5-polyprenylbenzoate + 2 Oxidized [2Fe-2S] ferredoxin + H2O (R08770, EC 1.14.15.45). Catalysed by 4-hydroxy-3-polyprenylbenzoate 5-hydroxylase / 2-methoxy-6-polyprenylphenol 4-hydroxylase: Coq6 (128713816).
3. 3,4-Dihydroxy-5-polyprenylbenzoate => 3-Methoxy-4-hydroxy-5-polyprenylbenzoate. Reaction R08771.
4. 3-Methoxy-4-hydroxy-5-polyprenylbenzoate => 2-Polyprenyl-6-methoxyphenol. 3-Methoxy-4-hydroxy-5-polyprenylbenzoate <=> 2-Polyprenyl-6-methoxyphenol + CO2 (R08772, EC 4.1.1.130). Catalysed by 4-hydroxy-3-methoxy-5-polyprenylbenzoate decarboxylase: Coq4 (128712669).
5. 2-Polyprenyl-6-methoxyphenol => 2-Methoxy-6-all-trans-polyprenyl-1,4-benzoquinol. 2-Polyprenyl-6-methoxyphenol + 2 Reduced [2Fe-2S] ferredoxin + Oxygen + 2 H+ <=> 2-Methoxy-6-all-trans-polyprenyl-1,4-benzoquinol + 2 Oxidized [2Fe-2S] ferredoxin + H2O (R13426, EC 1.14.15.46). Catalysed by 4-hydroxy-3-polyprenylbenzoate 5-hydroxylase / 2-methoxy-6-polyprenylphenol 4-hydroxylase: Coq6.
6. 2-Methoxy-6-all-trans-polyprenyl-1,4-benzoquinol => 5-Methoxy-2-methyl-3-(all-trans-polyprenyl)benzene-1,4-diol. S-Adenosyl-L-methionine + 2-Methoxy-6-all-trans-polyprenyl-1,4-benzoquinol <=> S-Adenosyl-L-homocysteine + 5-Methoxy-2-methyl-3-(all-trans-polyprenyl)benzene-1,4-diol (R09737, EC 2.1.1.201). Catalysed by 2-methoxy-6-polyprenyl-1,4-benzoquinol methylase: Coq5 (128706991).
7. 5-Methoxy-2-methyl-3-(all-trans-polyprenyl)benzene-1,4-diol <=> 2-Polyprenyl-3-methyl-6-methoxy-1,4-benzoquinone. Reaction R13456.
8. 2-Polyprenyl-3-methyl-6-methoxy-1,4-benzoquinone => 2-Polyprenyl-3-methyl-5-hydroxy-6-methoxy-1,4-benzoquinone. 2-Polyprenyl-3-methyl-6-methoxy-1,4-benzoquinone + NADH + Oxygen <=> 2-Polyprenyl-3-methyl-5-hydroxy-6-methoxy-1,4-benzoquinone + NAD+ + H2O (R13408, EC 1.14.13.253). Catalysed by 3-demethoxyubiquinone 3-hydroxylase (NADH): Coq7 (128707655).
9. 2-Polyprenyl-3-methyl-5-hydroxy-6-methoxy-1,4-benzoquinone <=> Ubiquinone. Reaction R08781.

[Further reactions]
Phylloquinol => Vitamin K1 epoxide. Gla protein + Vitamin K1 epoxide + H2O <=> Gla protein precursor + Phylloquinol + CO2 + Oxygen (R05144, EC 4.1.1.90). Catalysed by vitamin K-dependent gamma-carboxylase: 128713055.
Vitamin K1 epoxide => Phylloquinone. Phylloquinone + Oxidized dithiothreitol + H2O <=> Vitamin K1 epoxide + Dithiothreitol (R03511, EC 1.17.4.4). Catalysed by vitamin-K-epoxide reductase (warfarin-sensitive): Vkor (128712263).
Menaquinol => 2,3-Epoxymenaquinone. 2,3-Epoxymenaquinone + Gla protein + H2O <=> Menaquinol + Gla protein precursor + CO2 + Oxygen (R09991, EC 4.1.1.90). Catalysed by vitamin K-dependent gamma-carboxylase: 128713055.
2,3-Epoxymenaquinone => Menaquinone. 2,3-Epoxymenaquinone + Dithiothreitol <=> Menaquinone + Oxidized dithiothreitol + H2O (R09992, EC 1.17.4.4). Catalysed by vitamin-K-epoxide reductase (warfarin-sensitive): Vkor.
L-Tyrosine => 3-(4-Hydroxyphenyl)pyruvate. L-Tyrosine + 2-Oxoglutarate <=> 3-(4-Hydroxyphenyl)pyruvate + L-Glutamate (R00734, EC 2.6.1.5). Catalysed by tyrosine aminotransferase: Tat (128719627).
4-Coumarate => p-Coumaroyl-CoA. ATP + 4-Coumarate + CoA <=> AMP + Diphosphate + p-Coumaroyl-CoA (R01616, EC 6.2.1.12). Catalysed by 4-coumarate--CoA ligase: 128708414, 128710071.
2-Polyprenyl-6-methoxyphenol + Oxygen <=> 2-Polyprenyl-6-methoxy-1,4-benzoquinone + H2O (R08773, EC 1.14.13.-). Catalysed by 4-hydroxy-3-polyprenylbenzoate 5-hydroxylase / 2-methoxy-6-polyprenylphenol 4-hydroxylase: Coq6.
2-Polyprenyl-6-methoxy-1,4-benzoquinone + S-Adenosyl-L-methionine <=> 2-Polyprenyl-3-methyl-6-methoxy-1,4-benzoquinone + S-Adenosyl-L-homocysteine (R08774). Catalysed by 2-methoxy-6-polyprenyl-1,4-benzoquinol methylase: Coq5.

[Modules complete in this genome]
Ubiquinone biosynthesis, eukaryotes, 4-hydroxybenzoate + polyprenyl-PP => ubiquinone (M00128)
